L-histidine biosynthesis in Spirochaeta africana DSM 8902

Class: Amino-acid biosynthesis. Proteins placed by automatic annotation (unreviewed entries).

Sub-pathway: L-histidine from 5-phospho-alpha-D-ribose 1-diphosphate
Step 1 of 9: ATP phosphoribosyltransferase (EC 2.4.2.17). Genes: Spiaf_2230 (H9UL73)
  1-(5-phospho-beta-D-ribosyl)-ATP + diphosphate = 5-phospho-alpha-D-ribose 1-diphosphate + ATP [RHEA:18473]
Step 3 of 9: phosphoribosyl-AMP cyclohydrolase (EC 3.5.4.19); phosphoribosyl-ATP diphosphatase (EC 3.6.1.31). Genes: Spiaf_2469 (H9ULV7)
  1-(5-phospho-beta-D-ribosyl)-5'-AMP + H2O = 1-(5-phospho-beta-D-ribosyl)-5-[(5-phospho-beta-D-ribosylamino)methylideneamino]imidazole-4-carboxamide [RHEA:20049]
  1-(5-phospho-beta-D-ribosyl)-ATP + H2O = 1-(5-phospho-beta-D-ribosyl)-5'-AMP + diphosphate + H(+) [RHEA:22828]
Step 4 of 9: 1-(5-phosphoribosyl)-5-[(5-phosphoribosylamino)methylideneamino]imidazole-4-carboxamide isomerase (EC 5.3.1.16); phosphoribosyl-ATP diphosphatase (EC 3.6.1.31). Genes: hisA (Spiaf_2758, H9UMN9)
  1-(5-phospho-beta-D-ribosyl)-5-[(5-phospho-beta-D-ribosylamino)methylideneamino]imidazole-4-carboxamide = 5-[(5-phospho-1-deoxy-D-ribulos-1-ylimino)methylamino]-1-(5-phospho-beta-D-ribosyl)imidazole-4-carboxamide [RHEA:15469]
  1-(5-phospho-beta-D-ribosyl)-ATP + H2O = 1-(5-phospho-beta-D-ribosyl)-5'-AMP + diphosphate + H(+) [RHEA:22828]
Step 5 of 9: imidazole glycerol-phosphate synthase (EC 4.3.2.10). Genes: hisF (Spiaf_2474, H9ULW2)
  5-[(5-phospho-1-deoxy-D-ribulos-1-ylimino)methylamino]-1-(5-phospho-beta-D-ribosyl)imidazole-4-carboxamide + L-glutamine = D-erythro-1-(imidazol-4-yl)glycerol 3-phosphate + 5-amino-1-(5-phospho-beta-D-ribosyl)imidazole-4-carboxamide + L-glutamate + H(+) [RHEA:24793]
Step 5 of 9: imidazole glycerol-phosphate synthase (EC 4.3.2.10); glutaminase (EC 3.5.1.2). Genes: hisH (Spiaf_2475, H9ULW3)
  5-[(5-phospho-1-deoxy-D-ribulos-1-ylimino)methylamino]-1-(5-phospho-beta-D-ribosyl)imidazole-4-carboxamide + L-glutamine = D-erythro-1-(imidazol-4-yl)glycerol 3-phosphate + 5-amino-1-(5-phospho-beta-D-ribosyl)imidazole-4-carboxamide + L-glutamate + H(+) [RHEA:24793]
  L-glutamine + H2O = L-glutamate + NH4(+) [RHEA:15889]
Step 6 of 9: imidazoleglycerol-phosphate dehydratase (EC 4.2.1.19). Genes: hisB (Spiaf_2231, H9UL74)
  D-erythro-1-(imidazol-4-yl)glycerol 3-phosphate = 3-(imidazol-4-yl)-2-oxopropyl phosphate + H2O [RHEA:11040]
Step 7 of 9: histidinol-phosphate transaminase (EC 2.6.1.9). Genes: hisC (Spiaf_0973, H9UHR8)
  L-histidinol phosphate + 2-oxoglutarate = 3-(imidazol-4-yl)-2-oxopropyl phosphate + L-glutamate [RHEA:23744]
